Glycine biosynthesis in Neotamlana nanhaiensis

Class: Amino-acid biosynthesis. Proteins placed by automatic annotation (unreviewed entries).

Sub-pathway: glycine from L-serine
Step 1 of 1: glycine hydroxymethyltransferase (EC 2.1.2.1). Genes: glyA (PK35_08905, A0A0D7W2Y6)
  (6R)-5,10-methylene-5,6,7,8-tetrahydrofolate + glycine + H2O = (6S)-5,6,7,8-tetrahydrofolate + L-serine [RHEA:15481]
